Organism: Novipirellula galeiformis. Proteins placed by automatic annotation (unreviewed entries).

Sub-pathway: pyridoxal 5'-phosphate from pyridoxine 5'-phosphate
Step 1 of 1: pyridoxal 5'-phosphate synthase (EC 1.4.3.5). Genes: pdxH (Pla52o_01660, A0A5C6CN01)
  pyridoxine 5'-phosphate + O2 = pyridoxal 5'-phosphate + H2O2 [RHEA:15149]
  pyridoxamine 5'-phosphate + O2 + H2O = pyridoxal 5'-phosphate + H2O2 + NH4(+) [RHEA:15817]

Pathway: pyridoxal 5'-phosphate salvage (cofactor metabolism) in Novipirellula galeiformis.
